Glycerolipid metabolism in Atlantisia rogersi

Class: Lipid metabolism. Proteins placed by automatic annotation (unreviewed entries).

Member: diacylglycerol kinase (ATP) (EC 2.7.1.107). Genes: Dgkd_0 (ATLROG_R04372, A0A7L3WKH2), Dgkd_1 (ATLROG_R08516, A0A7L3WQ74)
  a 1,2-diacyl-sn-glycerol + ATP = a 1,2-diacyl-sn-glycero-3-phosphate + ADP + H(+) [RHEA:10272]
  1,2-di-(9Z-octadecenoyl)-sn-glycerol + ATP = 1,2-di-(9Z-octadecenoyl)-sn-glycero-3-phosphate + ADP + H(+) [RHEA:40327]
Member: diacylglycerol kinase (ATP) (EC 2.7.1.107); ceramide kinase (EC 2.7.1.138); acylglycerol kinase (EC 2.7.1.94). Genes: Agk (ATLROG_R00929, A0A7L3WR16)
  a 1,2-diacyl-sn-glycerol + ATP = a 1,2-diacyl-sn-glycero-3-phosphate + ADP + H(+) [RHEA:10272]
  1,2-di-(9Z-octadecenoyl)-sn-glycerol + ATP = 1,2-di-(9Z-octadecenoyl)-sn-glycero-3-phosphate + ADP + H(+) [RHEA:40327]
  an N-acylsphing-4-enine + ATP = an N-acylsphing-4-enine 1-phosphate + ADP + H(+) [RHEA:17929]
  a 1-acyl-sn-glycerol + ATP = a 1-acyl-sn-glycero-3-phosphate + ADP + H(+) [RHEA:33747]
  1-(5Z,8Z,11Z,14Z-eicosatetraenoyl)-sn-glycerol + ATP = 1-(5Z,8Z,11Z,14Z-eicosatetraenoyl)-sn-glycero-3-phosphate + ADP + H(+) [RHEA:43328]
  1-(9Z-octadecenoyl)-sn-glycerol + ATP = 1-(9Z-octadecenoyl)-sn-glycero-3-phosphate + ADP + H(+) [RHEA:41079]
  a monoacylglycerol + ATP = a monoacyl-sn-glycero-3-phosphate + ADP + H(+) [RHEA:19293]
  1-hexadecanoyl-sn-glycerol + ATP = 1-hexadecanoyl-sn-glycero-3-phosphate + ADP + H(+) [RHEA:43308]
  N-(hexanoyl)sphing-4-enine + ATP = N-hexanoylsphing-4-enine 1-phosphate + ADP + H(+) [RHEA:43312]
  2-(5Z,8Z,11Z,14Z-eicosatetraenoyl)-glycerol + ATP = 2-(5Z,8Z,11Z,14Z-eicosatetraenoyl)-sn-glycero-3-phosphate + ADP + H(+) [RHEA:43316]
  a 2-acylglycerol + ATP = a 2-acyl-sn-glycerol 3-phosphate + ADP + H(+) [RHEA:39847]
Member: diacylglycerol kinase (ATP) (EC 2.7.1.107). Genes: Dgki (ATLROG_R03526, A0A7L3WPZ7)
  a 1,2-diacyl-sn-glycerol + ATP = a 1,2-diacyl-sn-glycero-3-phosphate + ADP + H(+) [RHEA:10272]
  1,2-di-(9Z-octadecenoyl)-sn-glycerol + ATP = 1,2-di-(9Z-octadecenoyl)-sn-glycero-3-phosphate + ADP + H(+) [RHEA:40327]
  1-octadecanoyl-2-(5Z,8Z,11Z,14Z-eicosatetraenoyl)-sn-glycerol + ATP = 1-octadecanoyl-2-(5Z,8Z,11Z,14Z-eicosatetraenoyl)-sn-glycero-3-phosphate + ADP + H(+) [RHEA:40323]
Member: diacylglycerol kinase (ATP) (EC 2.7.1.107); alkylglycerol kinase (EC 2.7.1.93). Genes: Dgkz (ATLROG_R05639, A0A7L3WFK3)
  a 1,2-diacyl-sn-glycerol + ATP = a 1,2-diacyl-sn-glycero-3-phosphate + ADP + H(+) [RHEA:10272]
  1,2-di-(9Z-octadecenoyl)-sn-glycerol + ATP = 1,2-di-(9Z-octadecenoyl)-sn-glycero-3-phosphate + ADP + H(+) [RHEA:40327]
  1-octadecanoyl-2-(5Z,8Z,11Z,14Z-eicosatetraenoyl)-sn-glycerol + ATP = 1-octadecanoyl-2-(5Z,8Z,11Z,14Z-eicosatetraenoyl)-sn-glycero-3-phosphate + ADP + H(+) [RHEA:40323]
  1,2-didecanoyl-sn-glycerol + ATP = 1,2-didecanoyl-sn-glycero-3-phosphate + ADP + H(+) [RHEA:43428]
  1-O-hexadecyl-sn-glycerol + ATP = 1-O-hexadecyl-sn-glycero-3-phosphate + ADP + H(+) [RHEA:41672]
  1-O-hexadecyl-2-acetyl-sn-glycerol + ATP = 1-O-hexadecyl-2-acetyl-sn-glycero-3-phosphate + ADP + H(+) [RHEA:41676]
  1-O-alkyl-2-acyl-sn-glycerol + ATP = 1-O-alkyl-2-acyl-sn-glycero-3-phosphate + ADP + H(+) [RHEA:44072]
  a 1-O-alkyl-sn-glycerol + ATP = a 1-O-alkyl-sn-glycero-3-phosphate + ADP + H(+) [RHEA:16937]
  1-O-hexadecyl-2-(9Z-octadecenoyl)-sn-glycerol + ATP = 1-O-hexadecyl-2-(9Z-octadecenoyl)-sn-glycero-3-phosphate + ADP + H(+) [RHEA:40407]
  1-O-hexadecyl-2-(5Z,8Z,11Z,14Z-eicosatetraenoyl)-sn-glycerol + ATP = 1-O-hexadecyl-2-(5Z,8Z,11Z,14Z-eicosatetraenoyl)-sn-glycero-3-phosphate + ADP + H(+) [RHEA:40403]
  1-hexadecanoyl-2-(9Z-octadecenoyl)-sn-glycerol + ATP = 1-hexadecanoyl-2-(9Z-octadecenoyl)-sn-glycero-3-phosphate + ADP + H(+) [RHEA:43416]
  1,2-di-(5Z,8Z,11Z,14Z)-eicosatetraenoyl-sn-glycerol + ATP = 1,2-di-(5Z,8Z,11Z,14Z)-eicosatetraenoyl-sn-glycero-3-phosphate + ADP + H(+) [RHEA:40351]
  1-eicosanoyl-2-(5Z,8Z,11Z,14Z)-eicosatetraenoyl-sn-glycerol + ATP = 1-eicosanoyl-2-(5Z,8Z,11Z,14Z)-eicosatetraenoyl-sn-glycero-3-phosphate + ADP + H(+) [RHEA:40331]
  1-hexadecanoyl-2-(5Z,8Z,11Z,14Z-eicosatetraenoyl)-sn-glycerol + ATP = 1-hexadecanoyl-2-(5Z,8Z,11Z,14Z-eicosatetraenoyl)-sn-glycero-3-phosphate + ADP + H(+) [RHEA:40335]
  1-(9Z-octadecenoyl)-2-hexadecanoyl-sn-glycerol + ATP = 1-(9Z)-octadecenoyl-2-hexadecanoyl-sn-glycero-3-phosphate + ADP + H(+) [RHEA:43420]
  1,2-ditetradecanoyl-sn-glycerol + ATP = 1,2-ditetradecanoyl-sn-glycero-3-phosphate + ADP + H(+) [RHEA:43444]
  1-octadecanoyl-2-(4Z,7Z,10Z,13Z,16Z,19Z-docosahexaenoyl)-sn-glycerol + ATP = 1-octadecanoyl-2-(4Z,7Z,10Z,13Z,16Z,19Z-docosahexaenoyl)-sn-glycero-3-phosphate + ADP + H(+) [RHEA:40359]
  1-octadecanoyl-2-(9Z-octadecenoyl)-sn-glycerol + ATP = 1-octadecanoyl-2-(9Z-octadecenoyl)-sn-glycero-3-phosphate + ADP + H(+) [RHEA:43424]
Member: diacylglycerol kinase (ATP) (EC 2.7.1.107). Genes: Dgkb_0 (ATLROG_R01815, A0A7L3WDY2)
  1,2-di-(9Z-octadecenoyl)-sn-glycerol + ATP = 1,2-di-(9Z-octadecenoyl)-sn-glycero-3-phosphate + ADP + H(+) [RHEA:40327]
  a 1,2-diacyl-sn-glycerol + ATP = a 1,2-diacyl-sn-glycero-3-phosphate + ADP + H(+) [RHEA:10272]
  1-octadecanoyl-2-(5Z,8Z,11Z,14Z-eicosatetraenoyl)-sn-glycerol + ATP = 1-octadecanoyl-2-(5Z,8Z,11Z,14Z-eicosatetraenoyl)-sn-glycero-3-phosphate + ADP + H(+) [RHEA:40323]
  1,2-didecanoyl-sn-glycerol + ATP = 1,2-didecanoyl-sn-glycero-3-phosphate + ADP + H(+) [RHEA:43428]
Member: diacylglycerol kinase (ATP) (EC 2.7.1.107). Genes: Dgke (ATLROG_R13087, A0A7L3WZU0)
  1,2-di-(9Z-octadecenoyl)-sn-glycerol + ATP = 1,2-di-(9Z-octadecenoyl)-sn-glycero-3-phosphate + ADP + H(+) [RHEA:40327]
  a 1,2-diacyl-sn-glycerol + ATP = a 1,2-diacyl-sn-glycero-3-phosphate + ADP + H(+) [RHEA:10272]
  1-octadecanoyl-2-(9Z,12Z)-octadecadienoyl-sn-glycerol + ATP = 1-octadecanoyl-2-(9Z,12Z-octadecadienoyl)-sn-glycero-3-phosphate + ADP + H(+) [RHEA:40339]
  1-hexadecanoyl-2-(5Z,8Z,11Z,14Z-eicosatetraenoyl)-sn-glycerol + ATP = 1-hexadecanoyl-2-(5Z,8Z,11Z,14Z-eicosatetraenoyl)-sn-glycero-3-phosphate + ADP + H(+) [RHEA:40335]
  1,2-di-(5Z,8Z,11Z,14Z)-eicosatetraenoyl-sn-glycerol + ATP = 1,2-di-(5Z,8Z,11Z,14Z)-eicosatetraenoyl-sn-glycero-3-phosphate + ADP + H(+) [RHEA:40351]
  1-eicosanoyl-2-(5Z,8Z,11Z,14Z)-eicosatetraenoyl-sn-glycerol + ATP = 1-eicosanoyl-2-(5Z,8Z,11Z,14Z)-eicosatetraenoyl-sn-glycero-3-phosphate + ADP + H(+) [RHEA:40331]
  1,2-di-(9Z,12Z-octadecadienoyl)-sn-glycerol + ATP = 1,2-di-(9Z,12Z-octadecadienoyl)-sn-glycero-3-phosphate + ADP + H(+) [RHEA:40355]
